D-alanine biosynthesis in Peribacillus glennii

Class: Amino-acid biosynthesis. Proteins placed by automatic annotation (unreviewed entries).

Sub-pathway: D-alanine from L-alanine
Step 1 of 1: alanine racemase (EC 5.1.1.1). Genes: D0466_20985 (A0A372L6H1)
  L-alanine = D-alanine [RHEA:20249]
